Adenosylcobalamin biosynthesis in Thermococcus paralvinellae

Class: Cofactor biosynthesis. Proteins placed by automatic annotation (unreviewed entries).

Sub-pathway: adenosylcobalamin from cob(II)yrinate a,c-diamide
Step 7 of 7: adenosylcobinamide-GDP ribazoletransferase (EC 2.7.8.26). Genes: cobS (TES1_0973, W0I6J1)
  alpha-ribazole 5'-phosphate + adenosylcob(III)inamide-GDP = adenosylcob(III)alamin 5'-phosphate + GMP + H(+) [RHEA:23560]
  alpha-ribazole + adenosylcob(III)inamide-GDP = adenosylcob(III)alamin + GMP + H(+) [RHEA:16049]

Not placed at a step:
Other members. Genes: cobQ (TES1_0970, W0I2V8), cobD (TES1_0980, W0I2W7)
